Organism: Canis lupus familiaris

Receptors in cell-cell communication lists:
- [this ligand]: listed by ConnectomeDB2025; inferred from the human pair; PMID 25799045

Ligand: SLAMF8